# Protein biosynthesis > ribosome biogenesis > large ribosomal subunit (LSU) > LSU proteome > component eL40

Organism: Oryza sativa Japonica Group
Source: MapMan bin assignment (MapMan store resource 541)

Genes assigned to this bin (6):
- LOC4332169 (ubiquitin-60S ribosomal protein L40-2-like)
- LOC4332312 (ubiquitin-ribosomal protein eL40A fusion protein)
- LOC4343261 (ubiquitin-ribosomal protein eL40 fusion protein)
- LOC4347232 (uncharacterized LOC4347232)
- LOC4347411 (uncharacterized LOC4347411)
- LOC4347896 (ubiquitin-60S ribosomal protein L40-2-like)

Identifier: 17.1.2.1.42
Parent bin: Protein biosynthesis > ribosome biogenesis > large ribosomal subunit (LSU) > LSU proteome
